Target: Abcg2
Organism: Rattus norvegicus (translated from human by orthology)
Evidence: text mining, prediction, high-throughput screens or automatic expansion of pathway diagrams; not curated as such by hand
Identifier: Q80W57
Protein name: Broad substrate specificity ATP-binding cassette transporter ABCG2

Text-mined or predicted regulation:
Nr3c1 induces transcription of Abcg2 [GEREDB; PMID 18524938, 18692485]
Nr1i2 (Nuclear receptor subfamily 1 group I member 2) induces transcription of Abcg2 [GEREDB; PMID 18692485]
Transcription factors without a cited paper, each regulates transcription of Abcg2: A0A8I5ZMQ8, Egr1, Foxa1, Gata2, Gata3, Hnf4a [PAZAR, DoRothEA confidence D]; Nr5a2 [ARACNe-GTEx, ReMap, DoRothEA confidence C]; Tfap2c [HOCOMOCO, PAZAR, DoRothEA confidence C]